EMBL GEMs Mycobacterium fallax DSM 44179: Transport, Outer Membrane
Organism: Mycobacterium fallax DSM 44179
5 reactions.
The model file names no subsystems; reactions are grouped by the subsystem or pathway that their identifiers have in BiGG, VMH, KEGG or MetaCyc, so a group may be only a fragment of its pathway.

1. 3OXOADPt LPAREN ex RPAREN
   3-Oxoadipate [extracellular space] ⇌ 3-Oxoadipate [periplasm]

2. Arsenate transporter (extracellular to periplasm)
   Arsenate [extracellular space] ⇌ Arsenate [periplasm]

3. Fe-enterobactin transport via ton system (extracellular)
   Fe-enterobactin [extracellular space] + H+ [periplasm] → H+ [cytosol] + Fe-enterobactin [periplasm]

4. 4-hydroxyphenylacetate transport via diffusion (extracellular to periplasm)
   4-Hydroxyphenylacetate [extracellular space] ⇌ 4-Hydroxyphenylacetate [periplasm]

5. Protoheme transport irreversible out via diffusion (periplasm to extracellular)
   Protoheme [periplasm] → Protoheme [extracellular space]